EMBL GEMs Leucobacter salsicius M1 8: Purine and Pyrimidine Biosynthesis
Organism: Leucobacter salsicius M1 8
20 reactions and 20 genes.
The model file names no subsystems; reactions are grouped by the subsystem or pathway that their identifiers have in BiGG, VMH, KEGG or MetaCyc, so a group may be only a fragment of its pathway.

1. Adenylosuccinate synthase (ADSS), EC 6.3.4.4
   L-Aspartate + GTP + IMP -> N6-(1,2-Dicarboxyethyl)-AMP + GDP + 2 H+ + Phosphate  (cytosol)
   Genes: WP_017792857.1

2. Adenylsuccinate lyase (ADSL1r), EC 4.3.2.2
   N6-(1,2-Dicarboxyethyl)-AMP <-> AMP + Fumarate  (cytosol)
   Genes: WP_017792735.1

3. Adenylosuccinate lyase (ADSL2r), EC 4.3.2.2
   (S)-2-[5-Amino-1-(5-phospho-D-ribosyl)imidazole-4-carboxamido]succinate <-> 5-Amino-1-(5-Phospho-D-ribosyl)imidazole-4-carboxamide + Fumarate  (cytosol)
   Genes: WP_017792735.1

4. Phosphoribosylaminoimidazolecarboxamide formyltransferase (AICART), EC 2.1.2.3
   10-Formyltetrahydrofolate + 5-Amino-1-(5-Phospho-D-ribosyl)imidazole-4-carboxamide <-> 5-Formamido-1-(5-phospho-D-ribosyl)imidazole-4-carboxamide + 5,6,7,8-Tetrahydrofolate  (cytosol)
   Genes: WP_017793439.1

5. IMP cyclohydrolase (IMPC), EC 3.5.4.10
   H2O + IMP <-> 5-Formamido-1-(5-phospho-D-ribosyl)imidazole-4-carboxamide  (cytosol)
   Genes: WP_017793439.1

6. Phosphoribosylglycinamide formyltransferase (GARFT), EC 2.1.2.2
   10-Formyltetrahydrofolate + N1-(5-Phospho-D-ribosyl)glycinamide <-> N2-Formyl-N1-(5-phospho-D-ribosyl)glycinamide + H+ + 5,6,7,8-Tetrahydrofolate  (cytosol)
   Genes: WP_017793438.1

7. Phosphoribosylformylglycinamidine synthase (PRFGS), EC 6.3.5.3
   ATP + N2-Formyl-N1-(5-phospho-D-ribosyl)glycinamide + L-Glutamine + H2O -> ADP + 2-(Formamido)-N1-(5-phospho-D-ribosyl)acetamidine + L-Glutamate + H+ + Phosphate  (cytosol)
   Genes: WP_017793104.1 and WP_017793121.1

8. Phosphoribosylaminoimidazole synthase (PRAIS), EC 6.3.3.1
   ATP + 2-(Formamido)-N1-(5-phospho-D-ribosyl)acetamidine -> ADP + 5-amino-1-(5-phospho-D-ribosyl)imidazole + 2 H+ + Phosphate  (cytosol)
   Genes: WP_017793132.1

9. Aspartate carbamoyltransferase (ASPCT), EC 2.1.3.2
   L-Aspartate + Carbamoyl phosphate -> N-Carbamoyl-L-aspartate + H+ + Phosphate  (cytosol)
   Genes: WP_026139659.1

10. Dihydroorotase (DHORTS), EC 3.5.2.3
   (S)-Dihydroorotate + H2O <-> N-Carbamoyl-L-aspartate + H+  (cytosol)
   Genes: WP_017794134.1

11. CTP synthase (glutamine) (CTPS2), EC 6.3.4.2
   ATP + L-Glutamine + H2O + UTP -> ADP + CTP + L-Glutamate + 2 H+ + Phosphate  (cytosol)
   Genes: WP_017792151.1

12. Dihydoorotic acid dehydrogenase (quinone8) (DHORD2)
   (S)-Dihydroorotate + Ubiquinone-8 -> Orotate + Ubiquinol-8  (cytosol)
   Genes: WP_017794287.1

13. Orotate phosphoribosyltransferase (ORPT), EC 2.4.2.10
   Orotidine 5'-phosphate + Diphosphate <-> Orotate + 5-Phospho-alpha-D-ribose 1-diphosphate  (cytosol)
   Genes: WP_017792919.1

14. Glutamine phosphoribosyldiphosphate amidotransferase (GLUPRT), EC 2.4.2.14
   L-Glutamine + H2O + 5-Phospho-alpha-D-ribose 1-diphosphate -> L-Glutamate + Diphosphate + 5-Phospho-beta-D-ribosylamine  (cytosol)
   Genes: WP_017793131.1 or WP_017793698.1

15. Phosphoribosylglycinamide synthase (PRAGSr), EC 6.3.4.13
   ATP + Glycine + 5-Phospho-beta-D-ribosylamine <-> ADP + N1-(5-Phospho-D-ribosyl)glycinamide + H+ + Phosphate  (cytosol)
   Genes: WP_017793125.1

16. Dihydroorotic acid (menaquinone-8) (DHORD5)
   (S)-Dihydroorotate + Menaquinone 8 -> Menaquinol 8 + Orotate  (cytosol)
   Genes: WP_017794287.1

17. GMP synthase (GMPS), EC 6.3.5.2
   ATP + Ammonium + Xanthosine 5'-phosphate -> AMP + GMP + 2 H+ + Diphosphate  (cytosol)
   Genes: WP_017793481.1

18. GMP synthase (GMPS2), EC 6.3.5.2
   ATP + L-Glutamine + H2O + Xanthosine 5'-phosphate -> AMP + L-Glutamate + GMP + 2 H+ + Diphosphate  (cytosol)
   Genes: WP_017793417.1 or WP_017793481.1 or WP_017794146.1

19. Orotidine-5'-phosphate decarboxylase (OMPDC), EC 4.1.1.23
   H+ + Orotidine 5'-phosphate -> CO2 + UMP  (cytosol)
   Genes: WP_017794138.1

20. Phosphoribosylaminoimidazolesuccinocarboxamide synthase (PRASCSi), EC 6.3.2.6
   5-amino-1-(5-phospho-D-ribosyl)imidazole-4-carboxylate + L-Aspartate + ATP -> (S)-2-[5-Amino-1-(5-phospho-D-ribosyl)imidazole-4-carboxamido]succinate + ADP + H+ + Phosphate  (cytosol)
   Genes: WP_017793123.1